Lysine biosynthesis - Sulfurimonas sp. CVO
KEGG pathway sulc00300
Organism: Sulfurimonas sp. CVO (Prokaryotes > Bacteria > Campylobacterota > Sulfurimonas)
Derived from the reference map by orthology, which does not show that the pathway is active here.
Class: Metabolism > Amino acid metabolism

[Lysine biosynthesis, succinyl-DAP pathway, aspartate => lysine (module M00016, complete in this genome)]
Step 1: L-Aspartate => 4-Phospho-L-aspartate. ATP + L-Aspartate <=> ADP + 4-Phospho-L-aspartate (R00480, EC 2.7.2.4). Catalysed by aspartate kinase: CVO_01920.
Step 2: 4-Phospho-L-aspartate => L-Aspartate 4-semialdehyde. L-Aspartate 4-semialdehyde + Orthophosphate + NADP+ <=> 4-Phospho-L-aspartate + NADPH + H+ (R02291, EC 1.2.1.11). Catalysed by aspartate-semialdehyde dehydrogenase: CVO_06720.
Step 3: L-Aspartate 4-semialdehyde => (2S,4S)-4-Hydroxy-2,3,4,5-tetrahydrodipicolinate. L-Aspartate 4-semialdehyde + Pyruvate <=> (2S,4S)-4-Hydroxy-2,3,4,5-tetrahydrodipicolinate + H2O (R10147, EC 4.3.3.7). Catalysed by 4-hydroxy-tetrahydrodipicolinate synthase: CVO_05185.
Step 4: (2S,4S)-4-Hydroxy-2,3,4,5-tetrahydrodipicolinate => 2,3,4,5-Tetrahydrodipicolinate. 2,3,4,5-Tetrahydrodipicolinate + NAD+ + H2O <=> (2S,4S)-4-Hydroxy-2,3,4,5-tetrahydrodipicolinate + NADH + H+ (R04198, EC 1.17.1.8). Catalysed by 4-hydroxy-tetrahydrodipicolinate reductase: CVO_00920. Alternatively: 2,3,4,5-Tetrahydrodipicolinate + NADP+ + H2O <=> (2S,4S)-4-Hydroxy-2,3,4,5-tetrahydrodipicolinate + NADPH + H+ (R04199, EC 1.17.1.8). Catalysed by 4-hydroxy-tetrahydrodipicolinate reductase: CVO_00920.
Step 5: 2,3,4,5-Tetrahydrodipicolinate => N-Succinyl-2-L-amino-6-oxoheptanedioate. Succinyl-CoA + 2,3,4,5-Tetrahydrodipicolinate + H2O <=> CoA + N-Succinyl-2-L-amino-6-oxoheptanedioate (R04365, EC 2.3.1.117). Catalysed by 2,3,4,5-tetrahydropyridine-2,6-dicarboxylate N-succinyltransferase: CVO_04375.
Step 6: N-Succinyl-2-L-amino-6-oxoheptanedioate <=> N-Succinyl-LL-2,6-diaminoheptanedioate. N-Succinyl-LL-2,6-diaminoheptanedioate + 2-Oxoglutarate <=> N-Succinyl-2-L-amino-6-oxoheptanedioate + L-Glutamate (R04475, EC 2.6.1.17). Catalysed by acetylornithine/N-succinyldiaminopimelate aminotransferase: CVO_03690.
Step 7: N-Succinyl-LL-2,6-diaminoheptanedioate => LL-2,6-Diaminoheptanedioate. N-Succinyl-LL-2,6-diaminoheptanedioate + H2O <=> Succinate + LL-2,6-Diaminoheptanedioate (R02734, EC 3.5.1.18). Catalysed by succinyl-diaminopimelate desuccinylase: CVO_02775.
Step 8: LL-2,6-Diaminoheptanedioate <=> meso-2,6-Diaminoheptanedioate (R02735, EC 5.1.1.7). Catalysed by diaminopimelate epimerase: CVO_00045.
Step 9: meso-2,6-Diaminoheptanedioate => L-Lysine. meso-2,6-Diaminoheptanedioate <=> L-Lysine + CO2 (R00451, EC 4.1.1.20). Catalysed by diaminopimelate decarboxylase: lysA (CVO_07410).

[Further reactions]
- meso-2,6-Diaminoheptanedioate => UDP-N-acetylmuramoyl-L-alanyl-gamma-D-glutamyl-meso-2,6-diaminopimelate. ATP + UDP-N-acetylmuramoyl-L-alanyl-D-glutamate + meso-2,6-Diaminoheptanedioate <=> ADP + Orthophosphate + UDP-N-acetylmuramoyl-L-alanyl-gamma-D-glutamyl-meso-2,6-diaminopimelate (R02788, EC 6.3.2.13). Catalysed by UDP-N-acetylmuramoyl-L-alanyl-D-glutamate--2,6-diaminopimelate ligase: CVO_08135.
- UDP-N-acetylmuramoyl-L-alanyl-gamma-D-glutamyl-meso-2,6-diaminopimelate => UDP-N-acetylmuramoyl-L-alanyl-D-glutamyl-6-carboxy-L-lysyl-D-alanyl-D-alanine. ATP + UDP-N-acetylmuramoyl-L-alanyl-gamma-D-glutamyl-meso-2,6-diaminopimelate + D-Alanyl-D-alanine <=> ADP + Orthophosphate + UDP-N-acetylmuramoyl-L-alanyl-D-glutamyl-6-carboxy-L-lysyl-D-alanyl-D-alanine (R04617, EC 6.3.2.10). Catalysed by UDP-N-acetylmuramoyl-tripeptide--D-alanyl-D-alanine ligase: CVO_05085.
- L-Homoserine <=> L-Aspartate 4-semialdehyde. L-Homoserine + NAD+ <=> L-Aspartate 4-semialdehyde + NADH + H+ (R01773, EC 1.1.1.3). Catalysed by homoserine dehydrogenase: CVO_00785.
- L-Homoserine <=> L-Aspartate 4-semialdehyde. L-Homoserine + NADP+ <=> L-Aspartate 4-semialdehyde + NADPH + H+ (R01775, EC 1.1.1.3). Catalysed by homoserine dehydrogenase: CVO_00785.

[Modules complete in this genome]
- Lysine biosynthesis, succinyl-DAP pathway, aspartate => lysine (M00016)
